Valine, leucine and isoleucine biosynthesis - Eleftheria terrae
KEGG pathway etb00290
Organism: Eleftheria terrae (Prokaryotes > Bacteria > Betaproteobacteria > Eleftheria)
The steps and any description are KEGG's general ones. This genome's genes are matched to them by orthology.
Class: Metabolism > Amino acid metabolism

Valine/isoleucine biosynthesis, pyruvate => valine / 2-oxobutanoate => isoleucine (module M00019, complete in this genome):
Step 1: Pyruvate => (S)-2-Acetolactate. (S)-2-Acetolactate + CO2 <=> 2 Pyruvate (R00226, EC 2.2.1.6). Catalysed by acetolactate synthase I/II/III large subunit: N7L95_01595, N7L95_23645; acetolactate synthase I/III small subunit: ilvN (N7L95_23650).
Step 2: (S)-2-Acetolactate <=> 3-Hydroxy-3-methyl-2-oxobutanoic acid (R05071, EC 1.1.1.86). Catalysed by ketol-acid reductoisomerase: ilvC (N7L95_23655), N7L95_27795.
Step 3: 3-Hydroxy-3-methyl-2-oxobutanoic acid <=> (R)-2,3-Dihydroxy-3-methylbutanoate. (R)-2,3-Dihydroxy-3-methylbutanoate + NADP+ <=> 3-Hydroxy-3-methyl-2-oxobutanoic acid + NADPH + H+ (R04440, EC 1.1.1.86). Catalysed by ketol-acid reductoisomerase: ilvC, N7L95_27795.
* Alternative to steps 2-3: (S)-2-Acetolactate => (R)-2,3-Dihydroxy-3-methylbutanoate. (R)-2,3-Dihydroxy-3-methylbutanoate + NADP+ <=> (S)-2-Acetolactate + NADPH + H+ (R04439, EC 1.1.1.86). Catalysed by ketol-acid reductoisomerase: ilvC, N7L95_27795.
Step 4: (R)-2,3-Dihydroxy-3-methylbutanoate => 3-Methyl-2-oxobutanoic acid. (R)-2,3-Dihydroxy-3-methylbutanoate <=> 3-Methyl-2-oxobutanoic acid + H2O (R04441, EC 4.2.1.9). Catalysed by dihydroxy-acid dehydratase: ilvD (N7L95_23200).
Step 5: 3-Methyl-2-oxobutanoic acid => L-Valine. L-Valine + 2-Oxoglutarate <=> 3-Methyl-2-oxobutanoic acid + L-Glutamate (R01214, EC 2.6.1.42). Catalysed by branched-chain amino acid aminotransferase: N7L95_16370, N7L95_16505.
Step 6: New starting compound: 2-Oxobutanoate => (S)-2-Aceto-2-hydroxybutanoate. Pyruvate + 2-Oxobutanoate <=> (S)-2-Aceto-2-hydroxybutanoate + CO2 (R08648, EC 2.2.1.6). Catalysed by acetolactate synthase I/II/III large subunit: N7L95_01595, N7L95_23645; acetolactate synthase I/III small subunit: ilvN.
Step 7: (S)-2-Aceto-2-hydroxybutanoate <=> (R)-3-Hydroxy-3-methyl-2-oxopentanoate (R05069, EC 1.1.1.86). Catalysed by ketol-acid reductoisomerase: ilvC, N7L95_27795.
Step 8: (R)-3-Hydroxy-3-methyl-2-oxopentanoate <=> (R)-2,3-Dihydroxy-3-methylpentanoate. (R)-2,3-Dihydroxy-3-methylpentanoate + NADP+ <=> (R)-3-Hydroxy-3-methyl-2-oxopentanoate + NADPH + H+ (R05068, EC 1.1.1.86). Catalysed by ketol-acid reductoisomerase: ilvC, N7L95_27795.
Step 9: (R)-2,3-Dihydroxy-3-methylpentanoate => (S)-3-Methyl-2-oxopentanoic acid. (R)-2,3-Dihydroxy-3-methylpentanoate <=> (S)-3-Methyl-2-oxopentanoic acid + H2O (R05070, EC 4.2.1.9). Catalysed by dihydroxy-acid dehydratase: ilvD.
Step 10: (S)-3-Methyl-2-oxopentanoic acid => L-Isoleucine. L-Isoleucine + 2-Oxoglutarate <=> (S)-3-Methyl-2-oxopentanoic acid + L-Glutamate (R02199, EC 2.6.1.42). Catalysed by branched-chain amino acid aminotransferase: N7L95_16370, N7L95_16505.

Leucine biosynthesis, 2-oxoisovalerate => 2-oxoisocaproate (module M00432, complete in this genome):
Step 1: 3-Methyl-2-oxobutanoic acid + Acetyl-CoA => alpha-Isopropylmalate. alpha-Isopropylmalate + CoA <=> Acetyl-CoA + 3-Methyl-2-oxobutanoic acid + H2O (R01213, EC 2.3.3.13). Catalysed by 2-isopropylmalate synthase: leuA (N7L95_17195), N7L95_23665.
Step 2: alpha-Isopropylmalate <=> (2R,3S)-3-Isopropylmalate. alpha-Isopropylmalate <=> 2-Isopropylmaleate + H2O (R03968, EC 4.2.1.33). Catalysed by 3-isopropylmalate/(R)-2-methylmalate dehydratase large subunit: leuC (N7L95_22625); 3-isopropylmalate/(R)-2-methylmalate dehydratase small subunit: leuD (N7L95_22630). Then: (2R,3S)-3-Isopropylmalate <=> 2-Isopropylmaleate + H2O (R04001, EC 4.2.1.33). Catalysed by 3-isopropylmalate/(R)-2-methylmalate dehydratase large subunit: leuC; 3-isopropylmalate/(R)-2-methylmalate dehydratase small subunit: leuD.
Step 3: (2R,3S)-3-Isopropylmalate => 4-Methyl-2-oxopentanoate. (2R,3S)-3-Isopropylmalate + NAD+ <=> (2S)-2-Isopropyl-3-oxosuccinate + NADH + H+ (R04426, EC 1.1.1.85). Catalysed by 3-isopropylmalate dehydrogenase: leuB (N7L95_22635). Then: 4-Methyl-2-oxopentanoate + CO2 <=> (2S)-2-Isopropyl-3-oxosuccinate (R01652). Non-enzymatic.

Isoleucine biosynthesis, pyruvate => 2-oxobutanoate (module M00535, partly present):
Step 1: Pyruvate => (R)-2-Methylmalate. Reaction R07399. No gene is listed for this step.
Step 2: (R)-2-Methylmalate => 2-Methylmaleate. (R)-2-Methylmalate <=> 2-Methylmaleate + H2O (R03896, EC 4.2.1.35). Catalysed by 3-isopropylmalate/(R)-2-methylmalate dehydratase large subunit: leuC; 3-isopropylmalate/(R)-2-methylmalate dehydratase small subunit: leuD.
Step 3: 2-Methylmaleate => D-erythro-3-Methylmalate. 2-Methylmaleate + H2O <=> D-erythro-3-Methylmalate (R03898, EC 4.2.1.35). Catalysed by 3-isopropylmalate/(R)-2-methylmalate dehydratase large subunit: leuC; 3-isopropylmalate/(R)-2-methylmalate dehydratase small subunit: leuD.
Step 4: D-erythro-3-Methylmalate => 2-Oxobutanoate. 2-Oxobutanoate + CO2 + NADH + H+ <=> D-erythro-3-Methylmalate + NAD+ (R00994, EC 1.1.1.85). Catalysed by 3-isopropylmalate dehydrogenase: leuB.

Further reactions:
* L-Threonine => 2-Oxobutanoate. L-Threonine <=> 2-Oxobutanoate + Ammonia (R00996, EC 4.3.1.19). Catalysed by threonine dehydratase: N7L95_01490, ilvA (N7L95_11235).
* 3-Methyl-2-oxobutanoic acid <=> L-Valine. L-Valine + Pyruvate <=> 3-Methyl-2-oxobutanoic acid + L-Alanine (R01215, EC 2.6.1.66). Catalysed by alanine-synthesizing transaminase: N7L95_04375.
* L-Leucine <=> 4-Methyl-2-oxopentanoate. L-Leucine + 2-Oxoglutarate <=> 4-Methyl-2-oxopentanoate + L-Glutamate (R01090, EC 2.6.1.42). Catalysed by branched-chain amino acid aminotransferase: N7L95_16370, N7L95_16505.

Modules complete in this genome:
* Valine/isoleucine biosynthesis, pyruvate => valine / 2-oxobutanoate => isoleucine (M00019)
* Isoleucine biosynthesis, threonine => 2-oxobutanoate => isoleucine (M00570)
* Leucine biosynthesis, 2-oxoisovalerate => 2-oxoisocaproate (M00432)
